A KEGG organism pathway
Organism: Serratia marcescens WW4 (Prokaryotes > Bacteria > Enterobacteria > Serratia)
Projected from a reference pathway through KEGG orthologs, so not all of it need apply to this organism.

Reaction sequence 1
Step 1: GTP => 2,5-Diamino-6-(5-phospho-D-ribosylamino)pyrimidin-4(3H)-one. GTP + 4 H2O <=> Formate + 2,5-Diamino-6-(5-phospho-D-ribosylamino)pyrimidin-4(3H)-one + 2 Orthophosphate (R00425, EC 3.5.4.25). Catalysed by GTP cyclohydrolase II: ribA (SMWW4_v1c26510).
Step 2: 2,5-Diamino-6-(5-phospho-D-ribosylamino)pyrimidin-4(3H)-one => 5-Amino-6-(5'-phosphoribosylamino)uracil. 2,5-Diamino-6-(5-phospho-D-ribosylamino)pyrimidin-4(3H)-one + H2O <=> 5-Amino-6-(5'-phosphoribosylamino)uracil + Ammonia (R03459, EC 3.5.4.26). Catalysed by diaminohydroxyphosphoribosylaminopyrimidine deaminase / 5-amino-6-(5-phosphoribosylamino)uracil reductase: ribD (SMWW4_v1c10150).
Step 3: 5-Amino-6-(5'-phosphoribosylamino)uracil => 5-Amino-6-(5'-phospho-D-ribitylamino)uracil. 5-Amino-6-(5'-phospho-D-ribitylamino)uracil + NADP+ <=> 5-Amino-6-(5'-phosphoribosylamino)uracil + NADPH + H+ (R03458, EC 1.1.1.193). Catalysed by diaminohydroxyphosphoribosylaminopyrimidine deaminase / 5-amino-6-(5-phosphoribosylamino)uracil reductase: ribD.
Step 4: 5-Amino-6-(5'-phospho-D-ribitylamino)uracil => 5-Amino-6-(1-D-ribitylamino)uracil. 5-Amino-6-(5'-phospho-D-ribitylamino)uracil + H2O <=> 5-Amino-6-(1-D-ribitylamino)uracil + Orthophosphate (R07280, EC 3.1.3.104). Catalysed by FMN hydrolase / 5-amino-6-(5-phospho-D-ribitylamino)uracil phosphatase: yigB (SMWW4_v1c01940).
Step 5: New starting compound: D-Ribulose 5-phosphate => L-3,4-Dihydroxybutan-2-one 4-phosphate. D-Ribulose 5-phosphate <=> L-3,4-Dihydroxybutan-2-one 4-phosphate + Formate (R07281, EC 4.1.99.12). Catalysed by 3,4-dihydroxy 2-butanone 4-phosphate synthase: ribB (SMWW4_v1c42110).
Step 6: 5-Amino-6-(1-D-ribitylamino)uracil + L-3,4-Dihydroxybutan-2-one 4-phosphate => 6,7-Dimethyl-8-(D-ribityl)lumazine. 5-Amino-6-(1-D-ribitylamino)uracil + L-3,4-Dihydroxybutan-2-one 4-phosphate <=> 6,7-Dimethyl-8-(D-ribityl)lumazine + 2 H2O + Orthophosphate (R04457, EC 2.5.1.78). Catalysed by 6,7-dimethyl-8-ribityllumazine synthase: ribE (SMWW4_v1c10160).
Step 7: 6,7-Dimethyl-8-(D-ribityl)lumazine => Riboflavin. 2 6,7-Dimethyl-8-(D-ribityl)lumazine <=> Riboflavin + 5-Amino-6-(1-D-ribitylamino)uracil (R00066, EC 2.5.1.9). Catalysed by riboflavin synthase: ribC (SMWW4_v1c22190).
Step 8: Riboflavin => FMN. ATP + Riboflavin <=> ADP + FMN (R00549, EC 2.7.1.26). Catalysed by riboflavin kinase / FMN adenylyltransferase: ribF (SMWW4_v1c06890).
Step 9: FMN => FAD. ATP + FMN <=> Diphosphate + FAD (R00161, EC 2.7.7.2). Catalysed by riboflavin kinase / FMN adenylyltransferase: ribF.

Further reactions
FMN => Riboflavin. FMN + H2O <=> Riboflavin + Orthophosphate (R00548, EC 3.1.3.102, 3.1.3.2). Catalysed by acid phosphatase (class A): SMWW4_v1c00390; FMN hydrolase / 5-amino-6-(5-phospho-D-ribitylamino)uracil phosphatase: yigB.
Riboflavin => Reduced riboflavin. Reduced riboflavin + NADP+ <=> Riboflavin + NADPH + H+ (R05707, EC 1.5.1.41). Catalysed by NAD(P)H-flavin reductase: fre (SMWW4_v1c02610).
FMN => Reduced FMN. Reduced FMN + NAD+ <=> FMN + NADH + H+ (R05705, EC 1.5.1.36, 1.5.1.41). Catalysed by flavin reductase (NADH): rutF (SMWW4_v1c05910); NAD(P)H-flavin reductase: fre.
Dimethylallyl phosphate + Reduced FMN => Prenylated FMNH2. Dimethylallyl phosphate + Reduced FMN <=> Prenylated FMNH2 + Orthophosphate (R11225, EC 2.5.1.129). Catalysed by flavin prenyltransferase: SMWW4_v1c05420, ubiX (SMWW4_v1c34420).
FMN => Reduced FMN. Reduced FMN + NADP+ <=> FMN + NADPH + H+ (R05706, EC 1.5.1.38). Catalysed by FMN reductase: ssuE (SMWW4_v1c17220).
Riboflavin => Reduced riboflavin. Reduced riboflavin + NAD+ <=> Riboflavin + NADH + H+ (R09750, EC 1.5.1.36, 1.5.1.41). Catalysed by flavin reductase (NADH): rutF; NAD(P)H-flavin reductase: fre.
FAD => FADH2. FADH2 + NAD+ <=> FAD + NADH + H+ (R09748, EC 1.5.1.36). Catalysed by flavin reductase (NADH): rutF.
Dimethylallyl diphosphate => Dimethylallyl phosphate. Dimethylallyl diphosphate + H2O <=> Dimethylallyl phosphate + Orthophosphate (R12896, EC 3.6.1.-). Catalysed by ADP-ribose diphosphatase: nudF (SMWW4_v1c42000); phosphatase NudJ: nudJ (SMWW4_v1c20540).
Prenol => Dimethylallyl phosphate. Prenol + ATP <=> Dimethylallyl phosphate + ADP (R12897, EC 2.7.1.-). Catalysed by hydroxyethylthiazole kinase: thiM (SMWW4_v1c36900).

This pathway is Riboflavin metabolism - Serratia marcescens WW4.
KEGG pathway smw00740
Class: Metabolism > Metabolism of cofactors and vitamins

Modules complete in this genome
Riboflavin biosynthesis, plants and bacteria, GTP => riboflavin/FMN/FAD (M00125)
